Organism: Microbacterium saccharophilum. Proteins placed by automatic annotation (unreviewed entries).

Sub-pathway: L-histidine from 5-phospho-alpha-D-ribose 1-diphosphate
Step 1 of 9: ATP phosphoribosyltransferase (EC 2.4.2.17). Genes: hisG (FVP74_10920, A0A5C8HVT1)
  1-(5-phospho-beta-D-ribosyl)-ATP + diphosphate = 5-phospho-alpha-D-ribose 1-diphosphate + ATP [RHEA:18473]
Step 2 of 9: phosphoribosyl-ATP diphosphatase (EC 3.6.1.31). Genes: hisE (FVP74_10925, A0A5C8HV39)
  1-(5-phospho-beta-D-ribosyl)-ATP + H2O = 1-(5-phospho-beta-D-ribosyl)-5'-AMP + diphosphate + H(+) [RHEA:22828]
Step 3 of 9: phosphoribosyl-AMP cyclohydrolase (EC 3.5.4.19); phosphoribosyl-ATP diphosphatase (EC 3.6.1.31). Genes: hisI (FVP74_10910, A0A5C8HT02)
  1-(5-phospho-beta-D-ribosyl)-5'-AMP + H2O = 1-(5-phospho-beta-D-ribosyl)-5-[(5-phospho-beta-D-ribosylamino)methylideneamino]imidazole-4-carboxamide [RHEA:20049]
  1-(5-phospho-beta-D-ribosyl)-ATP + H2O = 1-(5-phospho-beta-D-ribosyl)-5'-AMP + diphosphate + H(+) [RHEA:22828]
Step 4 of 9: 1-(5-phosphoribosyl)-5-[(5-phosphoribosylamino)methylideneamino]imidazole-4-carboxamide isomerase (EC 5.3.1.16). Genes: priA (FVP74_10475, A0A5C8I0N0)
  1-(5-phospho-beta-D-ribosyl)-5-[(5-phospho-beta-D-ribosylamino)methylideneamino]imidazole-4-carboxamide = 5-[(5-phospho-1-deoxy-D-ribulos-1-ylimino)methylamino]-1-(5-phospho-beta-D-ribosyl)imidazole-4-carboxamide [RHEA:15469]
Step 5 of 9: imidazole glycerol-phosphate synthase (EC 4.3.2.10). Genes: hisF (FVP74_10915, A0A5C8HUU7)
  5-[(5-phospho-1-deoxy-D-ribulos-1-ylimino)methylamino]-1-(5-phospho-beta-D-ribosyl)imidazole-4-carboxamide + L-glutamine = D-erythro-1-(imidazol-4-yl)glycerol 3-phosphate + 5-amino-1-(5-phospho-beta-D-ribosyl)imidazole-4-carboxamide + L-glutamate + H(+) [RHEA:24793]
Step 5 of 9: imidazole glycerol-phosphate synthase (EC 4.3.2.10); glutaminase (EC 3.5.1.2). Genes: hisH (FVP74_10470, A0A5C8I064)
  5-[(5-phospho-1-deoxy-D-ribulos-1-ylimino)methylamino]-1-(5-phospho-beta-D-ribosyl)imidazole-4-carboxamide + L-glutamine = D-erythro-1-(imidazol-4-yl)glycerol 3-phosphate + 5-amino-1-(5-phospho-beta-D-ribosyl)imidazole-4-carboxamide + L-glutamate + H(+) [RHEA:24793]
  L-glutamine + H2O = L-glutamate + NH4(+) [RHEA:15889]
Step 6 of 9: imidazoleglycerol-phosphate dehydratase (EC 4.2.1.19). Genes: hisB (FVP74_10465, A0A5C8I0E2)
  D-erythro-1-(imidazol-4-yl)glycerol 3-phosphate = 3-(imidazol-4-yl)-2-oxopropyl phosphate + H2O [RHEA:11040]
Step 7 of 9: histidinol-phosphate transaminase (EC 2.6.1.9). Genes: hisC (FVP74_10460, A0A5C8HX98)
  L-histidinol phosphate + 2-oxoglutarate = 3-(imidazol-4-yl)-2-oxopropyl phosphate + L-glutamate [RHEA:23744]
Step 9 of 9: histidinol dehydrogenase (EC 1.1.1.23). Genes: hisD (FVP74_13530, A0A5C8HUZ8)
  L-histidinol + 2 NAD(+) + H2O = L-histidine + 2 NADH + 3 H(+) [RHEA:20641]

Pathway: L-histidine biosynthesis (amino-acid biosynthesis) in Microbacterium saccharophilum.
